# Amino acid metabolism > amino acid degradation > branched-chain amino acids > leucine > hydroxymethylglutaryl-CoA lyase

Organism: Chenopodium quinoa
Source: MapMan bin assignment (MapMan store resource 546)

Genes assigned to this bin (4):
aur62000218-ra, aur62006563-ra, aur62018368-ra, aur62030294-ra

Identifier: 4.6.7.5.2
Parent bin: Amino acid metabolism > amino acid degradation > branched-chain amino acids > leucine
